congenital hemidysplasia with ichthyosiform erythroderma and limb defects pathway
Mus musculus, Rat Genome Database Pathway Ontology annotations

An X-linked dominant disorder with a range of phenotypes and reduced activities of several enzymes in a number of metabolic pathways.

Identifier: PW:0002439
Synonyms: congenital hemidysplasia with ichthyosiform erythroderma and limb defects disease pathway
Parent terms: is a X-linked genetic disease pathway; is a congenital limb deformities pathway
Evidence codes: ISO sequence orthology

Genes annotated directly: ISO from SMPDB (22):
Acat2 Cyp51 Dhcr24 Ebp Fdft1 Fdps Ggps1 Hmgcr Hmgcs1 Hsd17b7 Idi1 Lipa Lss Msmo1 Mvd Mvk Nsdhl Pmvk Sc5d Soat1 Sqle Tm7sf2
